Pentose phosphate pathway in Pseudofrankia inefficax

Class: Carbohydrate degradation. Proteins placed by automatic annotation (unreviewed entries).

Sub-pathway: D-glyceraldehyde 3-phosphate and beta-D-fructose 6-phosphate from D-ribose 5-phosphate and D-xylulose 5-phosphate (non-oxidative stage)
Step 2 of 3: transaldolase (EC 2.2.1.2). Genes: tal (FraEuI1c_4864, E3J0T5), tal (FraEuI1c_6476, E3J8C1)
  D-sedoheptulose 7-phosphate + D-glyceraldehyde 3-phosphate = D-erythrose 4-phosphate + beta-D-fructose 6-phosphate [RHEA:17053]

Sub-pathway: D-ribulose 5-phosphate from D-glucose 6-phosphate (oxidative stage)
Step 1 of 3: glucose-6-phosphate dehydrogenase (NADP(+)) (EC 1.1.1.49); glucose-6-phosphate dehydrogenase [NAD(P)(+)] (EC 1.1.1.363). Genes: zwf (FraEuI1c_4865, E3J0T6)
  D-glucose 6-phosphate + NADP(+) = 6-phospho-D-glucono-1,5-lactone + NADPH + H(+) [RHEA:15841]
Step 2 of 3: 6-phosphogluconolactonase (EC 3.1.1.31). Genes: pgl (FraEuI1c_4867, E3J1P9)
  6-phospho-D-glucono-1,5-lactone + H2O = 6-phospho-D-gluconate + H(+) [RHEA:12556]
